D-ribose degradation in Amycolatopsis vastitatis

Class: Carbohydrate metabolism. Proteins placed by automatic annotation (unreviewed entries).

Sub-pathway: D-ribose 5-phosphate from beta-D-ribopyranose
Step 2 of 2: ribokinase (EC 2.7.1.15). Genes: rbsK (CF165_02805, A0A229TIJ4)
  D-ribose + ATP = D-ribose 5-phosphate + ADP + H(+) [RHEA:13697]
